A KEGG organism pathway
Organism: Pseudomonas protegens Pf-5 (Prokaryotes > Bacteria > other Gammaproteobacteria > Pseudomonas)
Derived from the reference map by orthology, which does not show that the pathway is active here.

Reactions:
Malonyl-CoA + Acyl-carrier protein => Malonyl-[acyl-carrier protein]. Malonyl-CoA + Acyl-carrier protein <=> CoA + Malonyl-[acyl-carrier protein] (R01626, EC 2.3.1.39). Catalysed by [acyl-carrier-protein] S-malonyltransferase: fabD (PFL_1795).
Apo-[acyl-carrier protein] => Acyl-carrier protein. CoA + Apo-[acyl-carrier protein] <=> Adenosine 3',5'-bisphosphate + Acyl-carrier protein (R01625, EC 2.7.8.7). Catalysed by enterobactin synthetase component D / holo-[acyl-carrier protein] synthase: pcpS (PFL_4473).

Compounds on the reference map, across all species:
Acetyl-CoA; D-Glucose; Malonyl-CoA; Acyl-carrier protein; alpha,alpha-Trehalose; Malonyl-[acyl-carrier protein]; Long-chain acyl-CoA; Apo-[acyl-carrier protein]; Long-chain acyl-[acyl-carrier protein]; Very-long-chain acyl-CoA; Glucose monomycolate; Very-long-chain alpha-carboxyacyl-CoA; Long-chain 3-oxoacyl-[acyl-carrier protein]; Long-chain (3R)-3-hydroxyacyl-[acyl-carrier protein]; Long-chain trans-2-enoyl-[acyl-carrier protein]; Very-long-chain acyl-[acyl-carrier protein]; Very-long-chain 3-oxoacyl-[acyl-carrier protein]; Very-long-chain (3R)-3-hydroxyacyl-[acyl-carrier protein]; Very-long-chain trans-2-enoyl-[acyl-carrier protein]; Ultra-long-chain mono-unsaturated acyl-[acyl-carrier protein]; Ultra-long-chain mono-unsaturated 3-oxo-fatty acyl-[acyl-carrier protein]; Ultra-long-chain mono-unsaturated (3R)-3-hydroxyacyl-[acyl-carrier protein]; Ultra-long-chain mono-unsaturated trans-2-enoyl-[acyl-carrier protein]; Ultra-long-chain di-unsaturated acyl-[acyl-carrier protein]; Ultra-long-chain di-unsaturated 3-oxo-fatty acyl-[acyl-carrier protein]; Ultra-long-chain di-unsaturated (3R)-3-hydroxyacyl-[acyl-carrier protein]; Ultra-long-chain di-unsaturated trans-2-enoyl-[acyl-carrier protein]; Meromycolic acid; Meromycoloyl-[acp Pks13]; Trehalose mycolic-beta-ketoester; Trehalose monomycolate; Trehalose dimycolate; Mycolic acid; mAGP

This pathway is Mycolic acid biosynthesis - Pseudomonas protegens Pf-5.
KEGG pathway pfl00074
Class: Metabolism > Lipid metabolism

Mycolic acids are alpha-alkyl, beta-hydroxy long-chain fatty acids, which are essential components of the cell walls of mycobacteria and related bacteria such as Nocardia and Rhodococcus. The structures of mycolic acids are composed of a meromycolic chain and an alpha-branch. Functional groups and carbon chain lengths vary depending on the genus, species and strain levels of bacteria. Corynebacteria also synthesize mycolic acids, called corynomycolic acids, which are shorter and less modified than mycobacterial mycolic acids. In mycobacteria, the biosynthetic pathway starts with de novo synthesis and elongation of fatty acids by FAS I and FAS II, respectively. FAS II products undergo further elongation, desaturation and modification to produce meromycolic acids, while carboxylation of very-long-chain acyl-CoA further elongated by FAS I yields carboxyacyl-CoA (alpha-branch). Mycolic beta-ketoester formed by condensation of the activated meromycolic chain and the carboxylated acyl chain, upon reduction, leads to the mature mycolate, TMM (trehalose monomycolate). Mycolyltransferase (Ag85) then catalyzes the transfer of a mycolate from TMM to the cell wall arabinogalactan and to other TMMs to form mAGP and TDM (trehalose dimycolate), respectively.

Related pathways:
Fatty acid biosynthesis; Starch and sucrose metabolism
